Glycerophospholipid metabolism in Mycobacterium aquaticum

Class: Membrane lipid metabolism. Proteins placed by automatic annotation (unreviewed entries).

Member: glycerol-3-phosphate dehydrogenase [NAD(P)(+)] (EC 1.1.1.94); glycerol-3-phosphate dehydrogenase (NAD(+)) (EC 1.1.1.8). Genes: gpsA (BST13_07450, A0A1X0B5Q1), gpsA (BST13_05480, A0A1X0B875)
  sn-glycerol 3-phosphate + NAD(+) = dihydroxyacetone phosphate + NADH + H(+) [RHEA:11092]
  sn-glycerol 3-phosphate + NADP(+) = dihydroxyacetone phosphate + NADPH + H(+) [RHEA:11096]
